MapMan bin: Coenzyme metabolism > NAD/NADP biosynthesis > de-novo pathway > aspartate oxidase
Species: Spirodela polyrhiza
Database: MapMan bin assignment (MapMan store resource 545)
Identifier: 7.9.1.1
Parent bin: Coenzyme metabolism > NAD/NADP biosynthesis > de-novo pathway

Genes assigned to this bin (1):
- spipo14g0033800
